RNA processing > pre-mRNA splicing > spliceosome assembly and disassembly
Lactuca sativa, MapMan bin assignment (PLAZA 5.0)

Identifier: 16.2.7
Parent bin: RNA processing > pre-mRNA splicing
Child terms with annotated genes: RNA processing > pre-mRNA splicing > spliceosome assembly and disassembly > RNA helicase activities (14); RNA processing > pre-mRNA splicing > spliceosome assembly and disassembly > assembly factor (GEMIN2) (1); RNA processing > pre-mRNA splicing > spliceosome assembly and disassembly > Intron-Lariat Spliceosome (ILS) complex (5)

RNA processing > pre-mRNA splicing > spliceosome assembly and disassembly > RNA helicase activities (14):
- Lsat_1_v5_gn_0_41240
- Lsat_1_v5_gn_3_33041
- Lsat_1_v5_gn_3_33081
- Lsat_1_v5_gn_3_7441
- Lsat_1_v5_gn_3_7501
- Lsat_1_v5_gn_4_157361
- Lsat_1_v5_gn_4_3040
- Lsat_1_v5_gn_4_71281
- Lsat_1_v5_gn_4_89040
- Lsat_1_v5_gn_5_186120
- Lsat_1_v5_gn_5_22540
- Lsat_1_v5_gn_5_30781
- Lsat_1_v5_gn_6_69341
- Lsat_1_v5_gn_9_24861

RNA processing > pre-mRNA splicing > spliceosome assembly and disassembly > assembly factor (GEMIN2) (1):
- Lsat_1_v5_gn_6_54900

RNA processing > pre-mRNA splicing > spliceosome assembly and disassembly > Intron-Lariat Spliceosome (ILS) complex (5):
- Lsat_1_v5_gn_4_1641
- Lsat_1_v5_gn_9_37500
- Lsat_1_v5_gn_1_105061
- Lsat_1_v5_gn_9_2021
- Lsat_1_v5_gn_9_37520
